Beta-alanine biosynthesis in Catagonus wagneri

Class: Amino-acid biosynthesis. Proteins placed by automatic annotation (unreviewed entries).

Member: dihydropyrimidine dehydrogenase (NADP(+)) (EC 1.3.1.2). Genes: DPYD (A0A8C3YEG9)
  5,6-dihydrouracil + NADP(+) = uracil + NADPH + H(+) [RHEA:18093]
  5,6-dihydrothymine + NADP(+) = thymine + NADPH + H(+) [RHEA:58284]
